Organism: Aceticella autotrophica 3443-3Ac, genome GCF_017357865.1 (Clostridia); 20 of 21 orthologous groups of one pathway present.

- RpsB, Ribosomal protein S2 (COG0052): ACETAC_RS05250 (WP_284680982.1, 236 aa)
- RpsC, Ribosomal protein S3 (COG0092): ACETAC_RS10035 (WP_284679842.1, 221 aa)
- RpsD, Ribosomal protein S4 or related protein (COG0522): ACETAC_RS09925 (WP_284679823.1, 206 aa)
- RpsE, Ribosomal protein S5 (COG0098): ACETAC_RS09980 (WP_284679832.1, 167 aa)
- RpsF, Ribosomal protein S6 (COG0360): ACETAC_RS11170 (WP_284680045.1, 95 aa)
- RpsG, Ribosomal protein S7 (COG0049): ACETAC_RS10085 (WP_284679852.1, 156 aa)
- RpsH, Ribosomal protein S8 (COG0096): ACETAC_RS09995 (WP_284681117.1, 132 aa)
- RpsI, Ribosomal protein S9 (COG0103): ACETAC_RS09865 (WP_284681115.1, 130 aa)
- RpsJ, Ribosomal protein S10 (COG0051): ACETAC_RS10070 (WP_284679849.1, 102 aa)
- RpsK, Ribosomal protein S11 (COG0100): ACETAC_RS09930 (WP_284679824.1, 130 aa)
- RpsL, Ribosomal protein S12 (COG0048): ACETAC_RS10090 (WP_284679853.1, 124 aa)
- RpsM, Ribosomal protein S13 (COG0099): ACETAC_RS09935 (WP_284679825.1, 122 aa)
- RpsN, Ribosomal protein S14 (COG0199): ACETAC_RS10000 (WP_284679835.1, 61 aa)
- RpsO, Ribosomal protein S15P/S13E (COG0184): ACETAC_RS05355 (WP_284681002.1, 88 aa)
- RpsP, Ribosomal protein S16 (COG0228): ACETAC_RS06950 (WP_284679313.1, 85 aa)
- RpsQ, Ribosomal protein S17 (COG0186): ACETAC_RS10020 (WP_284679839.1, 84 aa)
- RpsR, Ribosomal protein S18 (COG0238): ACETAC_RS11160 (WP_284680043.1, 87 aa)
- RpsS, Ribosomal protein S19 (COG0185): ACETAC_RS10045 (WP_284679844.1, 93 aa)
- RpsT, Ribosomal protein S20 (COG0268): ACETAC_RS07685 (WP_284679439.1, 88 aa)
- RpsU, Ribosomal protein S21 (COG0828): ACETAC_RS04870 (WP_284680910.1, 61 aa)
Not found in this genome: RpsA (COG0539)

Pathway or system: Ribosome 30S subunit.
